Chorismate biosynthesis in Chroococcidiopsis thermalis PCC 7203

Class: Metabolic intermediate biosynthesis. Proteins placed by automatic annotation (unreviewed entries).

Sub-pathway: chorismate from D-erythrose 4-phosphate and phosphoenolpyruvate
Step 1 of 7: 3-deoxy-7-phosphoheptulonate synthase (EC 2.5.1.54). Genes: Chro_4693 (K9U759)
  D-erythrose 4-phosphate + phosphoenolpyruvate + H2O = 7-phospho-2-dehydro-3-deoxy-D-arabino-heptonate + phosphate [RHEA:14717]
Step 2 of 7: 3-dehydroquinate synthase (EC 4.2.3.4). Genes: aroB (Chro_3973, K9U3J1)
  7-phospho-2-dehydro-3-deoxy-D-arabino-heptonate = 3-dehydroquinate + phosphate [RHEA:21968]
Step 3 of 7: 3-dehydroquinate dehydratase (EC 4.2.1.10). Genes: aroQ (Chro_3074, K9U278)
  3-dehydroquinate = 3-dehydroshikimate + H2O [RHEA:21096]
Step 4 of 7: shikimate dehydrogenase (NADP(+)) (EC 1.1.1.25). Genes: aroE (Chro_2310, K9TYB7)
  shikimate + NADP(+) = 3-dehydroshikimate + NADPH + H(+) [RHEA:17737]
Step 5 of 7: shikimate kinase (EC 2.7.1.71). Genes: aroK (Chro_4905, K9U7U9)
  shikimate + ATP = 3-phosphoshikimate + ADP + H(+) [RHEA:13121]
Step 6 of 7: 3-phosphoshikimate 1-carboxyvinyltransferase (EC 2.5.1.19). Genes: aroA (Chro_1926, K9TX81)
  3-phosphoshikimate + phosphoenolpyruvate = 5-O-(1-carboxyvinyl)-3-phosphoshikimate + phosphate [RHEA:21256]
Step 7 of 7: chorismate synthase (EC 4.2.3.5). Genes: aroC (Chro_2582, K9U093)
  5-O-(1-carboxyvinyl)-3-phosphoshikimate = chorismate + phosphate [RHEA:21020]
